Organism: Citrus clementina
Source: MapMan bin assignment (PLAZA 5.0)

1-aminocyclopropane-1-carboxylate (ACC) synthase (5):
LOC18048242 LOC18046436 LOC18040475 LOC18055612 LOC18037192

1-aminocyclopropane-1-carboxylate (ACC) oxidase (4):
LOC18042069, LOC18050524, LOC18050954, LOC18055533

Regulatory substrate adaptor of CUL3-BTB E3 ubiquitin ligase (3):
- LOC18035411 (ethylene-overproduction protein 1)
- LOC18039447 (ethylene-overproduction protein 1)
- LOC18047872 (ETO1-like protein 1)

MapMan bin: Phytohormone action > ethylene > biosynthesis
Identifier: 11.5.1
Parent bin: Phytohormone action > ethylene
Child terms with annotated genes: Phytohormone action > ethylene > biosynthesis > 1-aminocyclopropane-1-carboxylate (ACC) synthase (5); Phytohormone action > ethylene > biosynthesis > 1-aminocyclopropane-1-carboxylate (ACC) oxidase (4); Phytohormone action > ethylene > biosynthesis > regulatory substrate adaptor of CUL3-BTB E3 ubiquitin ligase (ETO) (3)
